Methylglyoxal Metabolism in Terriglobus roseus GAS232
Subsystem of EMBL GEMs Terriglobus roseus GAS232, a genome-scale metabolic model of Terriglobus roseus GAS232. It holds 5 reactions and 9 genes.
The model file names no subsystems; reactions are grouped by the subsystem or pathway that their identifiers have in BiGG, VMH, KEGG or MetaCyc, so a group may be only a fragment of its pathway.

1. Methylglyoxal synthase, EC 4.2.3.3
   Dihydroxyacetone phosphate => Methylglyoxal + Phosphate  (cytosol)
   Genes: none (spontaneous)

2. Aldose reductase (methylglyoxal), EC 1.1.1.-
   H+ + Methylglyoxal + NADPH => Acetol + NADP+  (cytosol)
   Genes: WP_083343571.1 or WP_083344260.1 or WP_083347193.1

3. L-Lactaldehyde:NADP+ 1-oxidoreductase, EC 1.2.1.49
   H+ + Methylglyoxal + NADPH => L-Lactaldehyde + NADP+  (cytosol)
   Genes: WP_083343727.1

4. Lactoylglutathione lyase, EC 4.4.1.5
   Reduced glutathione + Methylglyoxal => (R)-S-Lactoylglutathione  (cytosol)
   Genes: WP_083343385.1

5. Hydroxyacylglutathione hydrolase, EC 3.1.2.6
   H2O + (R)-S-Lactoylglutathione => Reduced glutathione + H+ + D-Lactate  (cytosol)
   Genes: WP_083344716.1 or WP_083345046.1 or WP_083346091.1 or WP_083346101.1